A KEGG organism pathway
Organism: Candidatus Bandiella euplotis (Prokaryotes > Bacteria > Alphaproteobacteria > Bandiella)
Derived from the reference map by orthology, which does not show that the pathway is active here.
Only part of this genome's gene assignments is listed here.

Reactions
  L-Glutamate <=> Ammonia. L-Glutamate + NAD+ + H2O <=> 2-Oxoglutarate + Ammonia + NADH + H+ (R00243, EC 1.4.1.2). Catalysed by glutamate dehydrogenase: Bandiella_01072.
  2-Oxoglutarate => L-Glutamate. L-Aspartate + 2-Oxoglutarate <=> Oxaloacetate + L-Glutamate (R00355, EC 2.6.1.1). Catalysed by aspartate aminotransferase: Bandiella_01513.

The pathway described above: Arginine biosynthesis - Candidatus Bandiella euplotis
KEGG pathway bwf00220
Class: Metabolism > Amino acid metabolism
